Organism: Lonicera japonica
Source: MapMan bin assignment (PLAZA 5.0)

Genes assigned to this bin (14):
Lj1A1208G45, Lj1A727T52, Lj3A617T50, Lj4A870T23, Lj4P199T20, Lj4P458T31, Lj4P460T36, Lj5A199T87, Lj5A199T88, Lj9A16T24, Lj9A367G49, Lj9A367T55, Lj9A367T56, Lj9A38T37

MapMan bin: Solute transport > carrier-mediated transport > MFS superfamily > SP family > polyol/monosaccharide transporter (PLT)
Identifier: 24.2.2.1.7
Parent bin: Solute transport > carrier-mediated transport > MFS superfamily > SP family
